Organism: Staphylococcus piscifermentans. Proteins placed by automatic annotation (unreviewed entries).

Other members. Genes: SPI02_09250 (A0A239U0J8)

Pathway: acetoin degradation (ketone degradation) in Staphylococcus piscifermentans.
